L-proline degradation into L-glutamate in Streptomyces lunaelactis

Class: Amino-acid degradation. Proteins placed by automatic annotation (unreviewed entries).

Sub-pathway: L-glutamate from L-proline
Step 1 of 2: proline dehydrogenase (EC 1.5.5.2). Genes: SLUN_27935 (A0A2R4T8N4)
  L-proline + a quinone = (S)-1-pyrroline-5-carboxylate + a quinol + H(+) [RHEA:23784]
Step 2 of 2: L-glutamate gamma-semialdehyde dehydrogenase (EC 1.2.1.88). Genes: pruA (SLUN_27940, A0A2R4T8L6)
  L-glutamate 5-semialdehyde + NAD(+) + H2O = L-glutamate + NADH + 2 H(+) [RHEA:30235]
